Organism: Alkalicaulis satelles. Proteins placed by automatic annotation (unreviewed entries).

Sub-pathway: 2-hydroxy-3-oxobutyl phosphate from D-ribulose 5-phosphate
Step 1 of 1: 3,4-dihydroxy-2-butanone-4-phosphate synthase (EC 4.1.99.12). Genes: ribB (F1654_03575, A0A5M6ZJS9)
  D-ribulose 5-phosphate = (2S)-2-hydroxy-3-oxobutyl phosphate + formate + H(+) [RHEA:18457]

Sub-pathway: riboflavin from 2-hydroxy-3-oxobutyl phosphate and 5-amino-6-(D-ribitylamino)uracil
Step 1 of 2: 6,7-dimethyl-8-ribityllumazine synthase (EC 2.5.1.78). Genes: ribH (F1654_03570, A0A5M6ZS09)
  (2S)-2-hydroxy-3-oxobutyl phosphate + 5-amino-6-(D-ribitylamino)uracil = 6,7-dimethyl-8-(1-D-ribityl)lumazine + phosphate + 2 H2O + H(+) [RHEA:26152]

Not placed at a step:
Other members. Genes: ribD (F1654_11375, A0A5M6ZFB5), F1654_03585 (A0A5M6ZNC1)

Pathway: riboflavin biosynthesis (cofactor biosynthesis) in Alkalicaulis satelles.
